Carbohydrate-active enzymes of one genome, by CAZy family (locus or protein name [GenBank protein]).
Glycoside Hydrolases (GH) in 78 proteins; GlycosylTransferases (GT) in 42 proteins; Carbohydrate Esterases (CE) in 7 proteins; Auxiliary Activitys (AA) in 1 proteins; Carbohydrate-Binding Modules (CBM) in 15 proteins

GH1 (5): STN0717ENT53_35760 [BBW23241.1]; STN0717ENT53_33040 [BBW22969.1]; STN0717ENT53_37180 [BBW23383.1]; STN0717ENT53_00460 [BBW19711.1]; STN0717ENT53_13710 [BBW21036.1]
GH2 (1): STN0717ENT53_10300 (LacZ) [BBW20695.1]
GH3 (3): STN0717ENT53_18150 [BBW21480.1]; STN0717ENT53_16860 (NagZ) [BBW21351.1]; STN0717ENT53_30500 [BBW22715.1]
GH4 (3): STN0717ENT53_00200 [BBW19685.1]; STN0717ENT53_17730 [BBW21438.1]; STN0717ENT53_33530 [BBW23018.1]
GH5 (1): STN0717ENT53_05710 [BBW20236.1]
GH8 (2): STN0717ENT53_43170 [BBW23982.1]; STN0717ENT53_43090 [BBW23974.1]
GH13 (7): STN0717ENT53_27590 [BBW22424.1]; STN0717ENT53_23290 [BBW21994.1]; STN0717ENT53_04860 [BBW20151.1]; STN0717ENT53_43400 [BBW24005.1]; STN0717ENT53_01370 [BBW19802.1]; STN0717ENT53_21900 [BBW21855.1]; STN0717ENT53_21060 [BBW21771.1]
GH18 (1): STN0717ENT53_17410 [BBW21406.1]
GH18+CBM5+CBM5 (1): STN0717ENT53_14400 [BBW21105.1]
GH19 (1): STN0717ENT53_34760 [BBW23141.1]
GH19+CBM73 (1): STN0717ENT53_14420 [BBW21107.1]
GH20 (1): STN0717ENT53_04900 [BBW20155.1]
GH23 (6): STN0717ENT53_34530 [BBW23118.1]; STN0717ENT53_37850 (MltC) [BBW23450.1]; STN0717ENT53_25590 (EmtA) [BBW22224.1]; STN0717ENT53_14410 (fragment) [BBW21106.1]; STN0717ENT53_06760 [BBW20341.1]; STN0717ENT53_33800 (MltF) [BBW23045.1]
GH23+CBM50+CBM50 (1): STN0717ENT53_08880 [BBW20553.1]
GH24 (5): STN0717ENT53_27970 [BBW22462.1]; STN0717ENT53_P20470 [BBW24589.1]; STN0717ENT53_42960 (fragment) [BBW23961.1]; STN0717ENT53_24280 [BBW22093.1]; STN0717ENT53_29720 [BBW22637.1]
GH31 (3): STN0717ENT53_13760 [BBW21041.1]; STN0717ENT53_00690 [BBW19734.1]; STN0717ENT53_44840 [BBW24149.1]
GH32 (2): STN0717ENT53_22060 [BBW21871.1]; STN0717ENT53_30270 [BBW22692.1]
GH36 (2): STN0717ENT53_44530 [BBW24118.1]; STN0717ENT53_39430 [BBW23608.1]
GH37 (2): STN0717ENT53_42930 (TreF) [BBW23958.1]; STN0717ENT53_25550 (TreA) [BBW22220.1]
GH38 (2): STN0717ENT53_04820 [BBW20147.1]; STN0717ENT53_12820 [BBW20947.1]
GH43 (1): STN0717ENT53_07850 [BBW20450.1]
GH43+CBM91 (1): STN0717ENT53_05050 [BBW20170.1]
GH65 (1): STN0717ENT53_23220 [BBW21987.1]
GH73 (2): STN0717ENT53_16530 (FlgJ) [BBW21318.1]; STN0717ENT53_01380 (BaX) [BBW19803.1]
GH77 (1): STN0717ENT53_42040 [BBW23869.1]
GH88 (1): STN0717ENT53_15550 [BBW21220.1]
GH102 (1): STN0717ENT53_36550 [BBW23320.1]
GH103 (1): STN0717ENT53_35600 [BBW23225.1]
GH105 (1): STN0717ENT53_26970 [BBW22362.1]
GH108 (1): STN0717ENT53_26670 [BBW22332.1]
GH127 (1): STN0717ENT53_01330 [BBW19798.1]
GH130 (1): STN0717ENT53_43390 [BBW24004.1]
GH154 (1): STN0717ENT53_15530 [BBW21218.1]
GH186 (2): STN0717ENT53_16220 (MdoG) [BBW21287.1]; STN0717ENT53_21180 (MdoD) [BBW21783.1]
GHnc (5): STN0717ENT53_P12410 [BBW24454.1]; STN0717ENT53_P20630 [BBW24605.1]; STN0717ENT53_P30740 [BBW24773.1]; STN0717ENT53_00260 [BBW19691.1]; STN0717ENT53_16760 [BBW21341.1]
GT2 (11): STN0717ENT53_16230 (MdoH) [BBW21288.1]; STN0717ENT53_29510 (WcaE) [BBW22616.1]; STN0717ENT53_00990 [BBW19764.1]; STN0717ENT53_29550 (WcaA) [BBW22620.1]; STN0717ENT53_43110 [BBW23976.1]; STN0717ENT53_42290 (ArnC) [BBW23894.1]; STN0717ENT53_00930 [BBW19758.1]; STN0717ENT53_29270 [BBW22592.1]; STN0717ENT53_29240 [BBW22589.1]; STN0717ENT53_38050 (PgaC) [BBW23470.1]; STN0717ENT53_00910 [BBW19756.1]
GT4 (5): STN0717ENT53_01070 [BBW19772.1]; STN0717ENT53_00940 [BBW19759.1]; STN0717ENT53_29460 (WcaI) [BBW22611.1]; STN0717ENT53_00950 [BBW19760.1]; STN0717ENT53_29400 (WcaL) [BBW22605.1]
GT5 (2): STN0717ENT53_P10280 (GlgA) (fragment) [BBW24241.1]; STN0717ENT53_42120 (GlgA) [BBW23877.1]
GT9 (3): STN0717ENT53_01020 [BBW19767.1]; STN0717ENT53_00960 [BBW19761.1]; STN0717ENT53_01010 [BBW19766.1]
GT19 (1): STN0717ENT53_08640 (LpxB) [BBW20529.1]
GT20 (1): STN0717ENT53_27250 (OtsA) [BBW22390.1]
GT26 (1): STN0717ENT53_43730 (WecG) [BBW24038.1]
GT28 (1): STN0717ENT53_07560 (MurG) [BBW20421.1]
GT30 (1): STN0717ENT53_00920 [BBW19757.1]
GT35 (3): STN0717ENT53_P10290 [BBW24242.1]; STN0717ENT53_42050 [BBW23870.1]; STN0717ENT53_42110 [BBW23876.1]
GT51 (4): STN0717ENT53_33500 [BBW23015.1]; STN0717ENT53_41850 [BBW23850.1]; STN0717ENT53_40050 (MtgA) [BBW23670.1]; STN0717ENT53_08280 [BBW20493.1]
GT56 (1): STN0717ENT53_43750 (WecF) [BBW24040.1]
GT83 (1): STN0717ENT53_42260 (ArnT) [BBW23891.1]
GT119 (2): STN0717ENT53_07550 (FtsW) [BBW20420.1]; STN0717ENT53_12220 [BBW20887.1]
GT120 (1): STN0717ENT53_43740 (WzyE) [BBW24039.1]
GT121 (1): STN0717ENT53_00980 [BBW19763.1]
GT132 (1): STN0717ENT53_29260 [BBW22591.1]
GTnc (2): STN0717ENT53_26640 [BBW22329.1]; STN0717ENT53_29530 [BBW22618.1]
CE4 (1): STN0717ENT53_15660 [BBW21231.1]
CE4+GH153 (1): STN0717ENT53_38040 (PgaB) [BBW23469.1]
CE8 (1): STN0717ENT53_13130 [BBW20978.1]
CE9 (2): STN0717ENT53_12450 [BBW20910.1]; STN0717ENT53_39380 [BBW23603.1]
CE11 (1): STN0717ENT53_07620 (LpxC) [BBW20427.1]
CEnc (1): STN0717ENT53_17740 (ChbG) [BBW21439.1]
AA10+CBM73 (1): STN0717ENT53_04910 [BBW20156.1]
CBM34+GH13 (1): STN0717ENT53_09670 [BBW20632.1]
CBM48+GH13 (5): STN0717ENT53_P10260 (GlgB) [BBW24239.1]; STN0717ENT53_21910 [BBW21856.1]; STN0717ENT53_42150 (GlgB) [BBW23880.1]; STN0717ENT53_42140 (GlgX) [BBW23879.1]; STN0717ENT53_21890 [BBW21854.1]
CBM50 (4): STN0717ENT53_38350 [BBW23500.1]; STN0717ENT53_36070 [BBW23272.1]; STN0717ENT53_26230 [BBW22288.1]; STN0717ENT53_37050 [BBW23370.1]

This is Enterobacter kobei STN0717-53.